Prephenate biosynthesis in Paenibacillus monticola

Class: Metabolic intermediate biosynthesis. Proteins placed by automatic annotation (unreviewed entries).

Sub-pathway: prephenate from chorismate
Step 1 of 1: chorismate mutase (EC 5.4.99.5). Genes: aroH (GJB61_10285, A0A7X2L1H2)
  chorismate = prephenate [RHEA:13897]
